# Cell wall organisation > hemicellulose > heteromannan > modification and degradation > endo-beta-1,4-mannanase

Organism: Triticum aestivum
Source: MapMan bin assignment (PLAZA 5.0)

Genes assigned to this bin (24):
- LOC123160090 (mannan endo-1,4-beta-mannosidase 6)
- LOC123141898 (putative mannan endo-1,4-beta-mannosidase 9)
- LOC123134668 (putative mannan endo-1,4-beta-mannosidase 9)
- LOC123082836 (mannan endo-1,4-beta-mannosidase 3)
- LOC123079029 (mannan endo-1,4-beta-mannosidase 2)
- LOC123106866 (mannan endo-1,4-beta-mannosidase 8)
- LOC123070282 (mannan endo-1,4-beta-mannosidase 1)
- LOC123131071 (putative mannan endo-1,4-beta-mannosidase 9)
- LOC123166701 (mannan endo-1,4-beta-mannosidase 6)
- LOC123115974 (mannan endo-1,4-beta-mannosidase 8)
- LOC123061660 (mannan endo-1,4-beta-mannosidase 1)
- LOC123134665 (putative mannan endo-1,4-beta-mannosidase 9)
- LOC123124587 (mannan endo-1,4-beta-mannosidase 8)
- LOC123126040 (mannan endo-1,4-beta-mannosidase 3)
- LOC123061931 (mannan endo-1,4-beta-mannosidase 2)
- LOC123078730 (mannan endo-1,4-beta-mannosidase 1)
- LOC123141897 (putative mannan endo-1,4-beta-mannosidase 9)
- LOC123134666 (putative mannan endo-1,4-beta-mannosidase 9)
- LOC123070624 (mannan endo-1,4-beta-mannosidase 2)
- LOC123151108 (mannan endo-1,4-beta-mannosidase 6)
- LOC123131073 (putative mannan endo-1,4-beta-mannosidase 9)
- TraesCS6A03G0858400
- LOC123145701 (putative mannan endo-1,4-beta-mannosidase 9)
- LOC123117551 (mannan endo-1,4-beta-mannosidase 3)

Identifier: 21.2.3.2.2
Parent bin: Cell wall organisation > hemicellulose > heteromannan > modification and degradation
